EMBL GEMs Colwellia psychrerythraea 34H 34H BAA 681, a genome-scale metabolic model of Colwellia psychrerythraea 34H 34H BAA 681: subsystems with one or two reactions
The model file names no subsystems; reactions are grouped by the subsystem or pathway that their identifiers have in BiGG, VMH, KEGG or MetaCyc, so a group may be only a fragment of its pathway.

Aromatic Compounds Degradation, B Ketoadipate pathway
- Succinyl-CoA + 3-Oxoadipate → 3-Oxoadipyl-CoA + Succinate in the cytosol. 3-oxoadipate CoA-transferase (EC 2.8.3.6), encoded by WP_011044346.1 and WP_081428774.1.

Benzoate degradation
- CoA + 3-Oxoadipyl-CoA → Acetyl-CoA + Succinyl-CoA in the cytosol. 3-oxoadipyl-CoA thiolase (EC 2.3.1.174), encoded by WP_011043434.1 or WP_011044348.1.

Urea cycle and metabolism of amino groups
- 4-Aminobutanal + H2O + NADP+ → 4-Aminobutanoate + 2 H+ + NADPH in the cytosol. 4-Aminobutyraldehyde:NAD+ oxidoreductase (EC 1.2.1.3), encoded by WP_011042379.1.

Butanoate metabolism
- 4-Hydroxybutanoyl-CoA → H2O + Vinylacetyl-CoA in the cytosol. 4-hydroxybutanoyl-CoA dehydratase, encoded by WP_011042869.1.
- CO2 + H2O ⇌ H+ + Bicarbonate in the cytosol. HCO3 equilibration reaction (EC 4.2.1.1), encoded by WP_011044243.1 (can also be spontaneous).

Vitamins and Cofactor Biosynthesis
- CoA + H2O → 2 H+ + Pantetheine 4'-phosphate + Adenosine 3',5'-bisphosphate in the cytosol. Acyl Carrier Protein Synthase (EC 3.6.1.-), encoded by WP_011044369.1.
- FADH2 + H+ + 5,10-Methylenetetrahydrofolate → 5-Methyltetrahydrofolate + FAD in the cytosol. 5,10-methylenetetrahydrofolate reductase (FADH2) (EC 1.7.99.5), no gene assigned.

Propanoate metabolism
- ATP + CoA + Propionate (n-C3:0) → AMP + Propanoyl-CoA + Diphosphate in the cytosol. Acetyl-CoA synthase (propionate) (EC 6.2.1.17), encoded by WP_011041760.1.
- CoA + NAD+ + (S)-Methylmalonate semialdehyde → CO2 + NADH + Propanoyl-CoA in the cytosol. (S)-Methylmalonate semialdehyde:NAD+ oxidoreductase (CoA-propanoylating) (EC 1.2.1.27), encoded by WP_011044184.1 or WP_011044796.1.

Alternate Carbon, Butanediol Metabolism
- CoA + NAD+ + R Acetoin → Acetaldehyde + Acetyl-CoA + H+ + NADH in the cytosol. Acetoin dehydrogenase, encoded by WP_011041675.1 and WP_011043838.1 and WP_011043839.1 and WP_041737026.1.

Thiamine metabolism
- 5-amino-1-(5-phospho-D-ribosyl)imidazole + 2 H+ → 4-Amino-5-hydroxymethyl-2-methylpyrimidine + Glycolaldehyde + Phosphate in the cytosol. 4 amino 5 hydroxymethyl 2 methylpyrimidine synthetase, no gene assigned.

IMP Biosynthesis
- 5-amino-1-(5-phospho-D-ribosyl)imidazole + CO2 ⇌ 5-amino-1-(5-phospho-D-ribosyl)imidazole-4-carboxylate + H+ in the cytosol. Phosphoribosylaminoimidazole carboxylase (EC 4.1.1.21), encoded by WP_011040915.1 and WP_011040916.1.

TCA cycle
- NAD+ + Dihydrolipoamide → H+ + NADH + Lipoamide in the cytosol. Pyruvate dehydrogenase (dihydrolipoamide dehydrogenase) reversible (EC 1.8.1.4), no gene assigned.
- 2-Oxoglutarate + H+ + Lipoamide ⇌ CO2 + S Succinyldihydrolipoamide in the cytosol. Oxoglutarate dehydrogenase (lipoamide) (EC 1.2.4.2), no gene assigned.

Glycerolipid metabolism
- D-Glyceraldehyde + H+ + NADPH → Glycerol + NADP+ in the cytosol. Alcohol dehydrogenase  glycerol  NADP (EC 1.1.1.72), encoded by WP_011045639.1.
- D-Glyceraldehyde + H2O + NAD+ → (R)-Glycerate + 2 H+ + NADH in the cytosol. D-Glyceraldehyde dehydrogenase (EC 1.2.1.3), encoded by WP_011040971.1 or WP_011042379.1.

Redox Metabolism
- Formaldehyde + H2O + NAD+ → Formate + 2 H+ + NADH in the cytosol. Aldehyde dehydrogenase  formaldehyde  NAD (EC 1.2.1.46), encoded by WP_011040971.1.

Glycine, serine and threonine metabolism
- Betaine aldehyde + H2O + NAD+ → Glycine betaine + 2 H+ + NADH in the cytosol. Betaine-aldehyde dehydrogenase (EC 1.2.1.8), encoded by WP_011040971.1 or WP_011042170.1 or WP_011044755.1.
- L-Serine → H+ + Pyruvate + Ammonia in the cytosol. SER AL (EC 4.3.1.19), encoded by WP_011045566.1.

Alternate Carbon and Nitrogen source, Amines and Polyamines Metabolism
- Betaine aldehyde + H2O + NADP+ → Glycine betaine + 2 H+ + NADPH in the cytosol. Betaine-aldehyde dehydrogenase (EC 1.2.1.8), encoded by WP_011040971.1 or WP_011042170.1 or WP_011044755.1.
- H2O + Choline sulfate → Choline + H+ + Sulfate in the cytosol. CHOLINE-SULFATASE-RXN (EC 3.1.6.6), encoded by WP_081428718.1.

Cellulose Metabolism
- Phosphate + Cellobiose ⇌ D-Glucose 1-phosphate + D-Glucose in the cytosol. Cellobiose phosphorylase (EC 2.4.1.20), encoded by WP_011044450.1.

Other Amino Acid Metabolism
- Choline + NAD+ → Betaine aldehyde + H+ + NADH in the cytosol. Choline dehydrogenase (EC 1.1.1.1), encoded by WP_011042171.1 or WP_011042268.1.

cyanophycin metabolism
- 2 H2O + Cyanophycin (multi-Larginyl-poli [L--aspartic acid]) polimer (n+2) → L-Arginine + L-Aspartate + Cyanophycin (multi-Larginyl-poli [L--aspartic acid]) polimer (n) in the cytosol. Cyanophycinase, encoded by WP_011042694.1.
- L-Arginine + L-Aspartate + 2 ATP + Cyanophycin (multi-Larginyl-poli [L--aspartic acid]) polimer (n) → 2 ADP + 2 H+ + 2 Phosphate + Cyanophycin (multi-Larginyl-poli [L--aspartic acid]) polimer (n+2) in the cytosol. Cyanophycin sinthetase, encoded by WP_011042695.1.

Folate biosynthesis
- Dihydroneopterin → Glycolaldehyde + 2 Amino 4 hydroxy 6 hydroxymethyl 7 8 dihydropteridine in the cytosol. Dihydroneopterin aldolase, encoded by WP_011045071.1.

Riboflavin metabolism
- GTP + 3 H2O → Formate + 2 H+ + Diphosphate + 2 5 Diamino 6 hydroxy 4 5 phosphoribosylamino pyrimidine in the cytosol. GTP cyclohydrolase II, encoded by WP_011041582.1 or WP_011042648.1 or WP_011044797.1.
- H+ + H2O + 2 5 Diamino 6 hydroxy 4 5 phosphoribosylamino pyrimidine → 5-Amino-6-(5'-phosphoribosylamino)uracil + Ammonium in the cytosol. Diaminohydroxyphosphoribosylaminopyrimidine deaminase, encoded by WP_049757725.1.

Tetrahydrobiopterin
- H+ + NADH + 6,7-Dihydrobiopterin → NAD+ + Tetrahydrobiopterin in the cytosol. 6,7-dihydropteridine reductase (EC 1.5.1.34), encoded by WP_011045472.1.

Methane metabolism
- Formate + NAD+ → CO2 + NADH in the cytosol. Formate dehydrogenase (EC 1.2.1.2), encoded by WP_011044618.1 and WP_011044769.1.

Photosynthesis
- H+ + NADP+ + 2 Reduced ferredoxin ⇌ NADPH + 2 Oxidized ferredoxin in the cytosol. Ferredoxin---NADP+ reductase (EC 1.18.1.2), no gene assigned.

Glycolysis
- FAD [cytosol] + D-Gluconate [periplasm] ⇌ FADH2 [cytosol] + 2-Dehydro-D-gluconate [periplasm]. GADktpp (EC 1.1.99.3), no gene assigned.

Glucan Metabolism
- 3 H2O + Beta-1,3/1,4-glucan (Barley, n=4, Glc beta1->3,4 Glc) → 4 D-Glucose in the cytosol. Glucan hydrolysis by beta-1,4- and beta-1,3 glucosidase, encoded by WP_011043177.1 or WP_011043191.1 or WP_081428745.1.
- 5 H2O + Beta-1,3/1,4-glucan (Barley, n=6, Glc beta1->3,4 Glc) → 6 D-Glucose in the cytosol. Glucan hydrolysis by beta-1,4- and beta-1,3 glucosidase, encoded by WP_011043177.1 or WP_011043191.1 or WP_081428745.1.

Glyoxylate and dicarboxylate metabolism
- Glycolate + O2 → Glyoxylate + Hydrogen peroxide in the cytosol. Glycolate oxidase (EC 1.1.3.15), encoded by WP_011043786.1.
- Glyoxylate + H2O + NAD+ → 2 H+ + NADH + Oxalate in the cytosol. Glyoxylate oxidase, encoded by WP_011040971.1 or WP_011042379.1.

Calvin cycle/Pentose phosphate pathway
- (R)-S-Lactoylglutathione ⇌ Reduced glutathione + Methylglyoxal in the cytosol. Glyoxalase I; Ni-dependent (EC 4.4.1.5), encoded by WP_085961205.1.

Glutathione metabolism
- 2 Reduced glutathione + Hydrogen peroxide → Oxidized glutathione + 2 H2O in the cytosol. Glutathione peridoxase (EC 1.11.1.9), encoded by WP_011042830.1.

Tyrosine metabolism
- 2-Hydroxyhepta-2-4-dienedioate ⇌ 2-Oxohept-3-ene-1,7-dioate in the cytosol. 2-hydroxyhepta-2,4-diene-1,7-dioate isomerase, encoded by WP_011041552.1.
- H2O + 2-Oxohept-3-ene-1,7-dioate → 2,4-Dihydroxyhept-2-enedioate in the cytosol. 2-oxo-hept-3-ene-1,7-dioate hydratase (EC 4.2.1.-), no gene assigned.

Terpenoid backbone biosynthesis
- Hydroxymethylglutaryl CoA → Acetoacetate + Acetyl-CoA in the cytosol. Hydroxymethylglutaryl-CoA lyase (EC 4.1.3.4), encoded by WP_011042435.1.

Citrate cycle (TCA cycle)
- Isocitrate + NAD+ ⇌ 2-Oxoglutarate + CO2 + NADH in the cytosol. Isocitrate dehydrogenase (NAD) (EC 1.1.1.41), encoded by WP_011044300.1.

Channel-type facilitator
- Potassium [cytosol] + H+ [extracellular space] → H+ [cytosol] + Potassium [extracellular space]. Potassium transport out via proton antiport, encoded by WP_011044562.1 or WP_011044563.1 or WP_011044565.1 or WP_011044566.1 or WP_011044567.1.
- Nitrite [cytosol] → Nitrite [extracellular space]. Nitrite transport, extracellular, encoded by WP_011042733.1.

Laminarine Metabolism
- H2O + Laminaribiose → 2 D-Glucose in the cytosol. Laminaribiase, encoded by WP_011043177.1 or WP_011043191.1.
- 14 H2O + Laminarin (n=30 repeat units, beta -1,3 glc) → 15 Laminaribiose in the extracellular space. Laminarinase (extracellular), encoded by WP_081428745.1.

Nucleotide Metabolism
- H+ + H2O + 5-Methylcytosine ⇌ Ammonium + Thymine in the cytosol. 5-Methylcytosine aminohydrolase (EC 3.5.4.1), encoded by WP_011044423.1.

Polyprenyl Metabolism
- 2-C-methyl-D-erythritol 2,4-cyclodiphosphate + H+ → 1-hydroxy-2-methyl-2-(E)-butenyl 4-diphosphate + H2O in the cytosol. 2C-methyl-D-erythritol 2,4 cyclodiphosphate dehydratase, encoded by WP_011044983.1.

Other
- H+ + Ammonia ⇌ Ammonium in the cytosol. Ammomnium proton dissociation, spontaneous (no gene).

Biomass and maintenance functions
- ATP + H2O → ADP + H+ + Phosphate in the cytosol. Nucleoside-triphosphatase (ATP) (EC 3.6.4.9), encoded by WP_011042150.1 or WP_011044570.1 or WP_011045110.1 or WP_041737089.1.
- ATP + H2O → ADP + H+ + Phosphate in the cytosol. ATP maintenance requirement (EC 3.6.1.15, 3.6.1.3, 3.6.1.5), spontaneous (no gene).

Nitrite metabolism
- Nitrate + Reduced thioredoxin → H2O + Nitrite + Oxidized thioredoxin in the cytosol. NTRARz, encoded by WP_011044234.1.

Gluconeogenesis
- H+ + Pyruvate + Lipoamide → CO2 + S-Acetyldihydrolipoamide in the cytosol. Pyruvate dehydrogenase (lipoamide) (EC 1.2.4.1), encoded by WP_011045527.1.
- CoA + S-Acetyldihydrolipoamide ⇌ Acetyl-CoA + Dihydrolipoamide in the cytosol. Pyruvate dehydrogenase (dihydrolipoamide) reversible (EC 2.3.1.12), encoded by WP_085961211.1.

Homogentisate Pathway
- O2 + L-Phenylalanine + Tetrahydrobiopterin → H2O + L-Tyrosine + 6,7-Dihydrobiopterin in the cytosol. L-Phenylalanine,tetrahydrobiopterin:oxygen oxidoreductase (4-hydroxylating) Phenylalanine, tyrosine and tryptophan biosynthesis EC:1.14.16.1, encoded by WP_011044519.1.

Vitamin B6 metabolism
- O2 + Pyridoxine → Hydrogen peroxide + Pyridoxal in the cytosol. Pyridoxine oxidase (EC 1.4.3.5), encoded by WP_011041891.1.

Pyridoxine Metabolism
- 2 Hydrogen peroxide + Pyridoxamine → 2 H2O + Ammonium + 0.5 O2 + Pyridoxal in the cytosol. Pyridoxal oxidase (EC 1.4.3.5), encoded by WP_011041891.1.

Fructose and mannose metabolism
- NAD+ + D-Sorbitol → D-Fructose + H+ + NADH in the cytosol. D sorbitol dehydrogenase  D fructose producing (EC 1.1.1.15), no gene assigned.

Secondary transporters
- H+ [extracellular space] + D-Sorbitol [extracellular space] → H+ [cytosol] + D-Sorbitol [cytosol]. D sorbitol transport in via proton symport, encoded by WP_011044485.1.

Oxidoreduction of electron transfer metabolites
- H+ + NADPH + Succinyl-CoA ⇌ CoA + NADP+ + Succinic semialdehyde in the cytosol. Succinyl-coA reductase (NADPH) (EC 1.2.1.76), encoded by WP_011045390.1.

SUCC transport
- ATP [cytosol] + H2O [cytosol] + Succinate [extracellular space] → ADP [cytosol] + H+ [cytosol] + Phosphate [cytosol] + Succinate [cytosol]. Succinate transport via ABC system, encoded by WP_011045635.1.

Cofactor and Prosthetic Group Metabolism
- Hydrogen peroxide + Reduced thioredoxin → 2 H2O + Oxidized thioredoxin in the cytosol. Hydrogen peroxide reductase (thioredoxin) (EC 1.11.1.16), encoded by (WP_011041050.1 and WP_011043969.1) or (WP_011043055.1 and WP_011043969.1) or (WP_011045327.1 and WP_011045442.1).

Tryptophan metabolism
- 2-Oxoglutarate + L-Tryptophan ⇌ L-Glutamate + Indolepyruvate in the cytosol. Tryptophan transaminase (EC 2.6.1.27), encoded by WP_011044679.1.

Aminosugar metabolism
- H2O + UDP-N-acetyl-D-glucosamine → N-Acetyl-D-mannosamine + H+ + UDP in the cytosol. UDP-N-acetyl-D-glucosamine 2-epimerase (Hydrolysis) (EC 5.1.3.7), encoded by WP_011041181.1.

Nucleotides and nucleic acids
- 2 H2O + O2 + Urate → Allantoin + CO2 + Hydrogen peroxide in the cytosol. Uricase (EC 1.7.3.3), no gene assigned.

Xylan Metabolism
- H2O + Xylan (12 backbone units, 3 glcur side chain) → Xylan (4 backbone units, 1 glcur side chain) + Xylan (8 backbone units, 2 glcur side chain) in the extracellular space. Xylanase (endo-acting) (extracellular), encoded by WP_041737106.1.
- H2O + Xylan (8 backbone units, 2 glcur side chain) → 2 Xylan (4 backbone units, 1 glcur side chain) in the extracellular space. Xylanase (endo-acting) (extracellular), encoded by WP_041737106.1.